Organism: Homo sapiens

Components:
BTN3A3 (Butyrophilin subfamily 3 member A3, UniProt O00478)
BTN3A1 (Butyrophilin subfamily 3 member A1, UniProt O00481)
CCL16 (C-C motif chemokine 16, UniProt O15467)
CCN5 (CCN family member 5, UniProt O76076)
CCK (Cholecystokinin, UniProt P06307)
ACRV1 (Acrosomal protein SP-10, UniProt P26436)
NTF4 (Neurotrophin-4, UniProt P34130)
BTN3A2 (Butyrophilin subfamily 3 member A2, UniProt P78410)
TRIM68 (E3 ubiquitin-protein ligase TRIM68, UniProt Q6AZZ1)
TAOK3 (Serine/threonine-protein kinase TAO3, UniProt Q9H2K8)
EPG5 (Ectopic P granules protein 5 homolog, UniProt Q9HCE0)

hu.MAP: huMAP3_14458.1
Evidence: machine learning method evidence used in automatic assertion (ECO:0008004)

Complex: Predicted complex ACRV1-BTN3A1-BTN3A2-BTN3A3 and others
Complex Portal accession: CPX-15383